Organism: Zostera marina
Source: MapMan bin assignment (PLAZA 5.0)

Subgroup 1 (15):
Zosma01g06720, Zosma01g13030, Zosma01g33270, Zosma01g38010, Zosma02g23630, Zosma03g16150, Zosma04g06910, Zosma05g02450, Zosma05g24920, Zosma05g25980, Zosma05g30390, Zosma06g00290, Zosma06g03810, Zosma06g08220, Zosma06g21650

Subgroup 2 (2):
Zosma01g19760, Zosma06g28240

Subgroup 3 (1):
Zosma01g35870

MapMan bin: RNA biosynthesis > transcriptional regulation > C2C2 transcription factor superfamily > GATA trancription factor families
Identifier: 15.5.1.3
Parent bin: RNA biosynthesis > transcriptional regulation > C2C2 transcription factor superfamily
Child terms with annotated genes: RNA biosynthesis > transcriptional regulation > C2C2 transcription factor superfamily > GATA trancription factor families > transcription factor (A/B-GATA) (15); RNA biosynthesis > transcriptional regulation > C2C2 transcription factor superfamily > GATA trancription factor families > transcription factor (C-GATA) (2); RNA biosynthesis > transcriptional regulation > C2C2 transcription factor superfamily > GATA trancription factor families > transcription factor (D-GATA) (1)
